Ubiquinone biosynthesis in Thalassospira lohafexi

Class: Cofactor biosynthesis. Proteins placed by automatic annotation (unreviewed entries).

Member: 4-hydroxybenzoate polyprenyltransferase (EC 2.5.1.39). Genes: ubiA (COO92_10205, A0A2N3L5N9)
  all-trans-octaprenyl diphosphate + 4-hydroxybenzoate = 4-hydroxy-3-(all-trans-octaprenyl)benzoate + diphosphate [RHEA:27782]
Member: 2-methoxy-6-polyprenyl-1,4-benzoquinol methylase (EC 2.1.1.201); demethylmenaquinone methyltransferase (EC 2.1.1.163). Genes: ubiE (COO92_07110, A0A2N3L8D5)
  a 2-methoxy-6-(all-trans-polyprenyl)benzene-1,4-diol + S-adenosyl-L-methionine = a 5-methoxy-2-methyl-3-(all-trans-polyprenyl)benzene-1,4-diol + S-adenosyl-L-homocysteine + H(+) [RHEA:28286]
  a 2-demethylmenaquinol + S-adenosyl-L-methionine = a menaquinol + S-adenosyl-L-homocysteine + H(+) [RHEA:42640]
Member: 3-demethylubiquinol 3-O-methyltransferase (EC 2.1.1.64); 2-polyprenyl-6-hydroxyphenol methylase (EC 2.1.1.222). Genes: ubiG (COO92_03490, A0A2N3LC28)
  a 3-demethylubiquinol + S-adenosyl-L-methionine = a ubiquinol + S-adenosyl-L-homocysteine + H(+) [RHEA:44380]
  a 3-(all-trans-polyprenyl)benzene-1,2-diol + S-adenosyl-L-methionine = a 2-methoxy-6-(all-trans-polyprenyl)phenol + S-adenosyl-L-homocysteine + H(+) [RHEA:31411]
Other members. Genes: COO92_18970 (A0A2N3L1X3), ubiB (COO92_07105, A0A2N3L7C1), COO92_09855 (A0A2N3L8C6)
